Lipoprotein biosynthesis (diacylglyceryl transfer) in Pararhizobium antarcticum

Class: Protein modification. Proteins placed by automatic annotation (unreviewed entries).

Member: phosphatidylglycerol--prolipoprotein diacylglyceryl transferase (EC 2.5.1.145). Genes: lgt (AX760_02745, A0A657LS00)
  L-cysteinyl-[prolipoprotein] + a 1,2-diacyl-sn-glycero-3-phospho-(1'-sn-glycerol) = an S-1,2-diacyl-sn-glyceryl-L-cysteinyl-[prolipoprotein] + sn-glycerol 1-phosphate + H(+) [RHEA:56712]
